MapMan bin: Redox homeostasis > tocopherol biosynthesis > gamma-tocopherol methyltransferase (VTE4/TMT)
Species: Chenopodium quinoa
Database: MapMan bin assignment (PLAZA 5.0)
Identifier: 10.6.6
Parent bin: Redox homeostasis > tocopherol biosynthesis

Genes assigned to this bin (2):
- AUR62028213
- LOC110717526 (probable tocopherol O-methyltransferase, chloroplastic)
